Organism: Thalassovita taeanensis. Proteins placed by automatic annotation (unreviewed entries).

Sub-pathway: S-adenosyl-L-methionine from L-methionine
Step 1 of 1: methionine adenosyltransferase (EC 2.5.1.6). Genes: metK (SAMN04488092_109133, A0A1H9HIG6)
  L-methionine + ATP + H2O = S-adenosyl-L-methionine + phosphate + diphosphate [RHEA:21080]

Pathway: S-adenosyl-L-methionine biosynthesis (amino-acid biosynthesis) in Thalassovita taeanensis.
